DNA replication - Brachybacterium faecium
KEGG pathway bfa03030
Organism: Brachybacterium faecium (Prokaryotes > Bacteria > Actinomycetota > Brachybacterium)
Genes are placed on KEGG's reference pathway by orthology. The organism may not use every step.
Class: Genetic Information Processing > Replication and repair

[Genes]
- Bfae_08720: DNA polymerase III epsilon subunit-like 3'-5' exonuclease [K02342; EC 2.7.7.7]
- Bfae_14220: exonuclease, DNA polymerase III, epsilon subunit family [K02342; EC 2.7.7.7]
- Bfae_10990: DNA polymerase III, alpha subunit [K02337; EC 2.7.7.7]
- Bfae_28470: DNA polymerase III, subunit gamma/tau [K02343; EC 2.7.7.7]
- Bfae_26180: DNA polymerase III, gamma/tau subunit [K02341; EC 2.7.7.7]
- Bfae_17400: DNA polymerase III, delta subunit [K02340; EC 2.7.7.7]
- Bfae_00020: DNA polymerase III, beta subunit [K02338; EC 2.7.7.7]
- Bfae_03060: primary replicative DNA helicase [K02314; EC 5.6.2.3]
- Bfae_16970: DNA primase [K02316; EC 2.7.7.101]
- Bfae_19560: single stranded DNA-binding protein [K03111]
- Bfae_31770: single-strand binding protein [K03111]
- Bfae_07860: RNase HI [K03469; EC 3.1.26.4]
- Bfae_10050: ribonuclease HII [K03470; EC 3.1.26.4]
- Bfae_18930: DNA ligase, NAD-dependent [K01972; EC 6.5.1.2]
